Organism: Bombus vosnesenskii. Proteins placed by automatic annotation (unreviewed entries).

Member: diphthine--ammonia ligase (EC 6.3.1.14). Genes: LOC117232220 (A0A6J3K2M7)
  diphthine-[translation elongation factor 2] + NH4(+) + ATP = diphthamide-[translation elongation factor 2] + AMP + diphosphate + H(+) [RHEA:19753]
Member: 2-(3-amino-3-carboxypropyl)histidine synthase (EC 2.5.1.108). Genes: LOC117233437 (A0A6J3K970)
  L-histidyl-[translation elongation factor 2] + S-adenosyl-L-methionine = 2-[(3S)-amino-3-carboxypropyl]-L-histidyl-[translation elongation factor 2] + S-methyl-5'-thioadenosine + H(+) [RHEA:36783]
Member: diphthine methyl ester synthase (EC 2.1.1.314). Genes: LOC117232627 (A0A6J3K5W4)
  2-[(3S)-amino-3-carboxypropyl]-L-histidyl-[translation elongation factor 2] + 4 S-adenosyl-L-methionine = diphthine methyl ester-[translation elongation factor 2] + 4 S-adenosyl-L-homocysteine + 3 H(+) [RHEA:42652]
Other members. Genes: LOC117233345 (A0A6J3K8K6)

Pathway: peptidyl-diphthamide biosynthesis (protein modification) in Bombus vosnesenskii.
